Various types of N-glycan biosynthesis - Indicator indicator (greater honeyguide)
KEGG pathway iin00513
Organism: Indicator indicator (greater honeyguide) (Eukaryotes > Animals > Birds > other Telluraves)
Derived from the reference map by orthology, which does not show that the pathway is active here.
Only part of this genome's gene assignments is listed here.
Class: Metabolism > Glycan biosynthesis and metabolism

## Reactions
  (Glc)3 (GlcNAc)2 (Man)9 (PP-Dol)1 + Protein asparagine => Dolichyl diphosphate + (Glc)3 (GlcNAc)2 (Man)9 (Asn)1. Protein asparagine + G00008 <=> Dolichyl diphosphate + G00009 (R05976, EC 2.4.99.18). Catalysed by dolichyl-diphosphooligosaccharide---protein glycosyltransferase subunit 4: OST4 (128969018); dolichyl-diphosphooligosaccharide---protein glycosyltransferase: STT3B (128969814), STT3A (128977834); dolichyl-diphosphooligosaccharide---protein glycosyltransferase subunit 1 (ribophorin I): RPN1 (128971642); dolichyl-diphosphooligosaccharide---protein glycosyltransferase subunit 2 (ribophorin II): RPN2 (128975022); dolichyl-diphosphooligosaccharide---protein glycosyltransferase subunit DAD1/OST2: DAD1 (128978596); dolichyl-diphosphooligosaccharide---protein glycosyltransferase subunit DDOST/WBP1: DDOST (128977444); dolichyl-diphosphooligosaccharide---protein glycosyltransferase subunit MAGT1/TUSC3: 128968383, MAGT1 (128972758); oligosaccharyltransferase complex subunit OSTC: OSTC (128968432); transmembrane protein 258: TMEM258 (128974150).
  (GlcNAc)2 (Man)9 (Asn)1 => (GlcNAc)2 (Man)8 (Asn)1. H2O + G00011 <=> D-Mannose + G10694 (R06722, EC 3.2.1.209). Catalysed by endoplasmic reticulum Man9GlcNAc2 1,2-alpha-mannosidase: MAN1B1 (128976168).
  (GlcNAc)2 (Man)8 (Asn)1 => (GlcNAc)2 (Man)5 (Asn)1. G10694 + 3 H2O <=> G00012 + 3 D-Mannose (R12479, EC 3.2.1.113). Catalysed by mannosyl-oligosaccharide alpha-1,2-mannosidase: MAN1A1 (128975962), MAN1C1 (128977682), MAN1A2 (128980984).
  (GlcNAc)3 (Man)5 (Asn)1 => (GlcNAc)3 (Man)3 (Asn)1. G00013 + 2 H2O <=> G00014 + 2 alpha-D-Mannose (R05984, EC 3.2.1.114). Catalysed by alpha-mannosidase II: MAN2A2 (128972078), MAN2A1 (128979215).
  (GlcNAc)3 (Man)3 (Asn)1 => (GlcNAc)4 (Man)3 (Asn)1. UDP-N-acetyl-D-glucosamine + G00014 <=> UDP + G00015 (R05985, EC 2.4.1.143). Catalysed by alpha-1,6-mannosyl-glycoprotein beta-1,2-N-acetylglucosaminyltransferase: MGAT2 (128981614).
  (GlcNAc)4 (Man)3 (Asn)1 => Core fucose. GDP-L-fucose + G00015 <=> GDP + Core fucose (R05988, EC 2.4.1.68). Catalysed by glycoprotein 6-alpha-L-fucosyltransferase: FUT8 (128981318).
  Core fucose => (Gal)2 (GlcNAc)4 (LFuc)1 (Man)3 (Asn)1. 2 UDP-D-galactose + Core fucose <=> 2 UDP + G00017 (R05989, EC 2.4.1.38). Catalysed by beta-1,4-galactosyltransferase 1: B4GALT1 (128979471); beta-1,4-galactosyltransferase 2: B4GALT2 (128969218); beta-1,4-galactosyltransferase 3: B4GALT3 (128981732).
  (GlcNAc)3 (Man)3 (Asn)1 => (GlcNAc)3 (LFuc)1 (Man)3 (Asn)1. GDP-L-fucose + G00014 <=> GDP + G10770 (R09319, EC 2.4.1.68). Catalysed by glycoprotein 6-alpha-L-fucosyltransferase: FUT8.
  (Gal)1 (GlcNAc)3 (LFuc)1 (Man)3 (Asn)1 => (Gal)1 (GlcNAc)2 (LFuc)1 (Man)3 (Asn)1. G13057 + H2O <=> N-Acetyl-D-glucosamine + G13058 (R09323, EC 3.2.1.52). Catalysed by hexosaminidase: 128974323, HEXD (128976537).
  UDP-N-acetyl-D-glucosamine + N-Acetyl-D-glucosaminyldiphosphodolichol <=> UDP + N,N'-Chitobiosyldiphosphodolichol (R05970, EC 2.4.1.141). Catalysed by beta-1,4-N-acetylglucosaminyltransferase: ALG14 (128969683).
  GDP-D-mannose + G00003 <=> GDP + G00004 (R05973, EC 2.4.1.132). Catalysed by alpha-1,3/alpha-1,6-mannosyltransferase: ALG2 (128967791).
  UDP-N-acetyl-D-glucosamine + G00015 <=> UDP + G00020 (R05987, EC 2.4.1.145). Catalysed by alpha-1,3-mannosylglycoprotein beta-1,4-N-acetylglucosaminyltransferase A/B: MGAT4B (128973084), MGAT4D (128975445), MGAT4A (128981612).
  G00005 + GDP-D-mannose <=> G10526 + GDP (R06127, EC 2.4.1.131). Catalysed by alpha-1,2-mannosyltransferase: ALG11 (128977438).
  G10526 + GDP-D-mannose <=> G00006 + GDP (R06128, EC 2.4.1.131). Catalysed by alpha-1,2-mannosyltransferase: ALG11.
  GDP-D-mannose + G00004 <=> GDP + G00005 (R06238, EC 2.4.1.257). Catalysed by alpha-1,3/alpha-1,6-mannosyltransferase: ALG2.
  Dolichyl phosphate D-mannose + G00006 <=> Dolichyl phosphate + G10595 (R06258, EC 2.4.1.258). Catalysed by alpha-1,3-mannosyltransferase: ALG3 (128970716).
  Dolichyl phosphate D-mannose + G10596 <=> Dolichyl phosphate + G10597 (R06260, EC 2.4.1.260). Catalysed by alpha-1,6-mannosyltransferase: ALG12 (128981149).
  Dolichyl phosphate D-mannose + G10597 <=> Dolichyl phosphate + G00007 (R06261, EC 2.4.1.261). Catalysed by alpha-1,2-mannosyltransferase: ALG9 (128977871).

## Interactions and regulation (reference wiring, genes placed by orthology)
  MAN1B1 is linked to MAN1A1/MAN1C1/MAN1A2 (relation type not given).
  MAN2A2/MAN2A1 is linked to MGAT2 (relation type not given).

## Other genes on the map
  ST3GAL3 (128969735): N-acetyllactosaminide alpha-2,3-sialyltransferase (sialyltransferase 6) [K00781; EC 2.4.3.6]
  CHST8 (128973524): carbohydrate 4-sulfotransferase 8 [K09672; EC 2.8.2.-]
  MGAT4C (128971260): alpha-1,3-mannosylglycoprotein beta-1,4-N-acetylglucosaminyltransferase C [K13748; EC 2.4.1.201, 2.4.1.145]

## Modules complete in this genome
  N-glycosylation by oligosaccharyltransferase (M00072)
